Gut microbiome atlas model msp_0462: Propanoate metabolism
Organism: unclassified Ruminococcaceae (metagenomic species pangenome msp_0462)
8 reactions.
The model file names no subsystems; reactions are grouped by the subsystem or pathway that their identifiers have in BiGG, VMH, KEGG or MetaCyc, so a group may be only a fragment of its pathway.

- CoA + Propionyladenylate → AMP + Propionyl-CoA in the cytosol. Propinol adenylate:CoA ligase (AMP-forming) (EC 6.2.1.1, 6.2.1.17), no gene assigned.
- Phosphate + H+ + Propionyl-CoA ⇌ CoA + Propionyl phosphate in the cytosol. acetyl-CoA:phosphate acetyltransferase (EC 2.3.1.8), no gene assigned.
- ADP + Propionyl phosphate → ATP + H+ + Propionate in the cytosol. ATP:acetate phosphotransferase (EC 2.7.2.1, 2.7.2.15), no gene assigned.
- Glycerone-phosphate → Phosphate + H+ + 2-Oxopropanal in the cytosol. Glycerone-phosphate phospho-lyase (EC 4.2.3.3), no gene assigned.
- PPi + Propionyladenylate → ATP + H+ + Propionate in the cytosol. Propanoate:CoA ligase (AMP-forming) (EC 6.2.1.1, 6.2.1.17), no gene assigned.
- NADH + H+ + Propanal → NAD + Optal in the cytosol. Propane-1,3-diol:NAD+ 1-oxidoreductase (EC 1.1.1.202), no gene assigned.
- Lactoyl-CoA ⇌ H2O + Acrylyl-CoA in the cytosol. Lactoyl-CoA hydro-lyase (EC 4.2.1.54), no gene assigned.
- CoA + 2-Oxobutyrate → Formate + Propionyl-CoA in the cytosol. Acetyl-CoA:formate C-acetyltransferase (EC 2.3.1.54), no gene assigned.